Organism: Pisum sativum
Source: MapMan bin assignment (PLAZA 5.0)

Genes assigned to this bin (1):
- Psat6g065800

MapMan bin: RNA processing > messenger ribonucleoparticle (mRNP) export > mRNP remodeling > regulatory factor (LNO1)
Identifier: 16.10.3.3
Parent bin: RNA processing > messenger ribonucleoparticle (mRNP) export > mRNP remodeling
